Lipid metabolism > glycerolipid biosynthesis > cardiolipin > cardiolipin synthase
Oryza sativa ssp. indica, MapMan bin assignment (PLAZA 5.0)

Identifier: 5.2.8.1
Parent bin: Lipid metabolism > glycerolipid biosynthesis > cardiolipin

Genes assigned to this bin (1):
- OsR498G0102127400.01
